Organism: Miscanthus sinensis
Source: MapMan bin assignment (PLAZA 5.0)

Genes assigned to this bin (1):
- Misin07G080700

MapMan bin: Protein homeostasis > ubiquitin-proteasome system > membrane-associated protein degradation > ER-associated protein degradation (ERAD) > delivery to proteasome > ubiquitin shuttling factor (DDI1)
Identifier: 19.2.4.2.4.2
Parent bin: Protein homeostasis > ubiquitin-proteasome system > membrane-associated protein degradation > ER-associated protein degradation (ERAD) > delivery to proteasome
